One subsystem of Path2Models BMID000000142784, a genome-scale metabolic model of Leishmania mexicana (strain MHOM/GT/2001/U1103): 19 reactions and 19 genes.
The model assigns no subsystems; reactions are grouped by the KEGG pathway of their KEGG reaction, so a group may be only a fragment of its pathway. Arrows are two-way because the pipeline did not curate directions.

- D-fructofuranose 1,6-bisphosphate(4-) <=> D-glyceraldehyde 3-phosphate + glycerone phosphate in the intracellular. D-fructose-1,6-bisphosphate D-glyceraldehyde-3-phosphate-lyase (glycerone-phosphate-forming) (EC 4.1.2.13), encoded by LMXM_36_1260.
- D-glyceraldehyde 3-phosphate + acetaldehyde <=> 2-deoxy-D-ribofuranose 5-phosphate(2-) in the intracellular. 2-deoxy-D-ribose-5-phosphate acetaldehyde-lyase (D-glyceraldehyde-3-phosphate-forming) (EC 4.1.2.4), encoded by LMXM_06_1070.
- H(+) + 2-deoxy-D-ribofuranose 5-phosphate(2-) + ADP <=> ATP + Deoxyribose in the intracellular. R02750 (EC 2.7.1.15), encoded by LMXM_27_0420.
- sedoheptulose 7-phosphate(2-) + D-glyceraldehyde 3-phosphate <=> D-xylulose 5-phosphate(2-) + D-ribose 5-phosphate in the intracellular. Sedoheptulose-7-phosphate:D-glyceraldehyde-3-phosphate glycolaldehyde transferase (EC 2.2.1.1), encoded by LMXM_24_2060.
- H(+) + AMP + 5-phosphoribosyl diphosphate <=> ATP + D-ribose 5-phosphate in the intracellular. ATP:D-ribose-5-phosphate diphosphotransferase (EC 2.7.6.1), encoded by LMXM_08_0510 or LMXM_08_1130 or LMXM_32_1930 or LMXM_36_5390.
- H(+) + ADP + D-ribose 5-phosphate <=> ATP + beta-D-ribose in the intracellular. ATP:D-ribose 5-phosphotransferase (EC 2.7.1.15), encoded by LMXM_27_0420.
- D-ribulose 5-phosphate(2-) <=> D-ribose 5-phosphate in the intracellular. D-ribose-5-phosphate aldose-ketose-isomerase (EC 5.3.1.20, 5.3.1.6), encoded by LMXM_28_1970.
- alpha-D-ribose 1-phosphate(2-) <=> D-ribose 5-phosphate in the intracellular. D-Ribose 1,5-phosphomutase (EC 5.4.2.2, 5.4.2.7), encoded by LMXM_21_0640.
- D-xylulose 5-phosphate(2-) <=> D-ribulose 5-phosphate(2-) in the intracellular. D-Ribulose-5-phosphate 3-epimerase (EC 5.1.3.1), encoded by LMXM_32_1570.
- CO(2) + D-ribulose 5-phosphate(2-) + NADPH <=> 6-phosphonatooxy-D-gluconate + NADP(+) in the intracellular. 6-phospho-D-gluconate:NADP+ 2-oxidoreductase (decarboxylating) (EC 1.1.1.-, 1.1.1.44), encoded by LMXM_34_3340.
- H(+) + 6-phosphonatooxy-D-gluconate + ADP <=> ATP + D-gluconate in the intracellular. ATP:D-Gluconate 6-phosphotransferase (EC 2.7.1.12), encoded by LMXM_28_1095.
- H(+) + 6-O-phosphono-D-glucono-1,5-lactone + NADPH <=> NADP(+) + beta-D-glucose 6-phosphate(2-) in the intracellular. D-glucose-6-phosphate:NADP+ 1-oxidoreductase (EC 1.1.1.49), encoded by LMXM_33_0080.
- alpha-D-glucose 6-phosphate(2-) <=> beta-D-glucose 6-phosphate(2-) in the intracellular. alpha-D-Glucose 6-phosphate ketol-isomerase (EC 5.1.3.15, 5.3.1.9), encoded by LMXM_12_0530 or LMXM_33_3380.
- D-xylulose 5-phosphate(2-) + D-erythrose 4-phosphate(2-) <=> D-glyceraldehyde 3-phosphate + beta-D-fructofuranose 6-phosphate(2-) in the intracellular. D-Fructose 6-phosphate:D-glyceraldehyde-3-phosphate glycolaldehyde transferase (EC 2.2.1.1), encoded by LMXM_24_2060.
- D-erythrose 4-phosphate(2-) + beta-D-fructofuranose 6-phosphate(2-) <=> sedoheptulose 7-phosphate(2-) + D-glyceraldehyde 3-phosphate in the intracellular. sedoheptulose-7-phosphate:D-glyceraldehyde-3-phosphate glyceronetransferase (EC 2.2.1.2), encoded by LMXM_16_0760.
- H(+) + D-fructofuranose 1,6-bisphosphate(4-) + ADP <=> ATP + beta-D-fructofuranose 6-phosphate(2-) in the intracellular. ATP:D-fructose-6-phosphate 1-phosphotransferase (EC 2.7.1.11), encoded by LMXM_08_29_2510 or LMXM_04_1160.
- H2O + D-fructofuranose 1,6-bisphosphate(4-) <=> beta-D-fructofuranose 6-phosphate(2-) + phosphate in the intracellular. D-Fructose-1,6-bisphosphate 1-phosphohydrolase (EC 3.1.3.11), encoded by LMXM_04_1160 or LMXM_08_29_2510.
- beta-D-fructofuranose 6-phosphate(2-) <=> alpha-D-glucose 6-phosphate(2-) in the intracellular. alpha-D-Glucose 6-phosphate ketol-isomerase (EC 5.3.1.9), encoded by LMXM_12_0530.
- H(+) + AMP + D-fructofuranose 1,6-bisphosphate(4-) <=> ADP + beta-D-fructofuranose 6-phosphate(2-) in the intracellular. ADP:D-fructose-6-phosphate 1-phosphotransferase (EC 2.7.1.146), encoded by LMXM_04_1160 or LMXM_08_29_2510.

Genes: LMXM_36_1260, LMXM_08_29_2510, LMXM_04_1160, LMXM_12_0530, LMXM_33_3380, LMXM_27_0420, LMXM_06_1070, LMXM_08_0510, LMXM_08_1130, LMXM_32_1930, LMXM_36_5390, LMXM_24_2060, LMXM_28_1970, LMXM_32_1570, LMXM_34_3340, LMXM_33_0080, LMXM_28_1095, LMXM_16_0760, LMXM_21_0640

Subsystem: Pentose phosphate pathway